A KEGG organism pathway
Organism: Streptomyces cinnabarinus (Prokaryotes > Bacteria > Actinomycetota > Streptomyces)
Projected from a reference pathway through KEGG orthologs, so not all of it need apply to this organism.

[Reaction sequence 1]
1. Nitrate => Nitrite. Nitrite + Acceptor + H2O <=> Nitrate + Reduced acceptor (R00798, EC 1.7.99.-). Catalysed by assimilatory nitrate reductase electron transfer subunit: STRCI_002747; nitrate reductase / nitrite oxidoreductase, alpha subunit: STRCI_006654, STRCI_007965, STRCI_007977; nitrate reductase / nitrite oxidoreductase, beta subunit: narH (STRCI_006653), narH (STRCI_007964), narH (STRCI_007978); assimilatory nitrate reductase catalytic subunit: STRCI_002735; nitrate reductase gamma subunit: narI (STRCI_006651), narI (STRCI_007962), narI (STRCI_007980). Alternatively: Nitrate + Hydroquinone <=> Nitrite + Quinone + H2O (R09497, EC 1.7.5.1). Catalysed by nitrate reductase / nitrite oxidoreductase, alpha subunit: STRCI_006654, STRCI_007965, STRCI_007977; nitrate reductase / nitrite oxidoreductase, beta subunit: narH; nitrate reductase gamma subunit: narI.
2. Nitrite => Ammonia. Ammonia + 3 NAD+ + 2 H2O <=> Nitrite + 3 NADH + 3 H+ (R00787, EC 1.7.1.15). Catalysed by nitrite reductase (NADH) large subunit: nirB (STRCI_002748); nitrite reductase (NADH) small subunit: nirD (STRCI_002749).

[Reaction sequence 2 (genes listed for only part of it)]
1. Nitrate <=> Nitrite. Reaction R00798 (STRCI_002747, STRCI_006654, STRCI_007965, STRCI_007977, narH, STRCI_002735, narI), as in step 1 of reaction sequence 1.
2. Nitrite => Nitric oxide. Nitric oxide + H2O + Ferricytochrome c <=> Nitrite + Ferrocytochrome c + H+ (R00783, EC 1.7.2.1). Catalysed by nitrite reductase (NO-forming): STRCI_007030, STRCI_007969. Alternatively: Nitric oxide + H2O + Oxidized azurin <=> Nitrite + Reduced azurin + H+ (R00785, EC 1.7.2.1). Catalysed by nitrite reductase (NO-forming): STRCI_007030, STRCI_007969.
3. Nitric oxide => Nitrous oxide. 2 Nitric oxide + 2 Ferrocytochrome c + 2 H+ <=> Nitrous oxide + 2 Ferricytochrome c + H2O (R00294, EC 1.7.2.5). Catalysed by nitric oxide reductase subunit B: STRCI_007035.
4. Nitrous oxide => Nitrogen. Reaction R02804. No gene is listed for this step.

[Further reactions]
  Ammonia => L-Glutamine. ATP + L-Glutamate + Ammonia <=> ADP + Orthophosphate + L-Glutamine (R00253, EC 6.3.1.2). Catalysed by glutamine synthetase: STRCI_001683, glnA (STRCI_002420), STRCI_002434, glnA (STRCI_002471), STRCI_003008, STRCI_006919.
  L-Glutamate <=> Ammonia. L-Glutamate + NAD+ + H2O <=> 2-Oxoglutarate + Ammonia + NADH + H+ (R00243, EC 1.4.1.2, 1.4.1.3). Catalysed by glutamate dehydrogenase (NAD(P)+): STRCI_006898; glutamate dehydrogenase: STRCI_003348.
  L-Glutamate <=> Ammonia. L-Glutamate + NADP+ + H2O <=> 2-Oxoglutarate + Ammonia + NADPH + H+ (R00248, EC 1.4.1.13, 1.4.1.3). Catalysed by glutamate dehydrogenase (NAD(P)+): STRCI_006898; glutamate synthase (NADPH) large chain: gltB (STRCI_002232); glutamate synthase (NADPH) small chain: STRCI_002149, STRCI_002231.
  L-Glutamine => L-Glutamate. 2 L-Glutamate + NADP+ <=> L-Glutamine + 2-Oxoglutarate + NADPH + H+ (R00114, EC 1.4.1.13). Catalysed by glutamate synthase (NADPH) large chain: gltB; glutamate synthase (NADPH) small chain: STRCI_002149, STRCI_002231.
  CO2 => HCO3-. HCO3- + H+ <=> CO2 + H2O (R10092, EC 4.2.1.1). Catalysed by carbonic anhydrase: STRCI_002301, STRCI_002753, STRCI_004461, STRCI_007562.
  2-Nitropropane => Nitrite. Ethylnitronate + Oxygen + Reduced FMN <=> Acetaldehyde + Nitrite + FMN + H2O (R00025, EC 1.13.12.16). Catalysed by nitronate monooxygenase: STRCI_000066, STRCI_002835.

[Other genes on the map]
  STRCI_000558: NarK/NasA family nitrate transporter [K02575]
  STRCI_003309: NarK/NasA family nitrate transporter [K02575]
  STRCI_007974: MFS transporter [K02575]

This pathway is Nitrogen metabolism - Streptomyces cinnabarinus.
KEGG pathway scir00910
Class: Metabolism > Energy metabolism

[Modules complete in this genome]
  Dissimilatory nitrate reduction, nitrate => ammonia (M00530)
